Chorismate biosynthesis in Luteimonas aestuarii

Class: Metabolic intermediate biosynthesis. Proteins placed by automatic annotation (unreviewed entries).

Sub-pathway: chorismate from D-erythrose 4-phosphate and phosphoenolpyruvate
Step 2 of 7: 3-dehydroquinate synthase (EC 4.2.3.4). Genes: aroB (E2F46_04120, A0A4R5U1I7)
  7-phospho-2-dehydro-3-deoxy-D-arabino-heptonate = 3-dehydroquinate + phosphate [RHEA:21968]
Step 3 of 7: 3-dehydroquinate dehydratase (EC 4.2.1.10). Genes: aroQ (E2F46_13190, A0A4R5TQJ1)
  3-dehydroquinate = 3-dehydroshikimate + H2O [RHEA:21096]
Step 4 of 7: shikimate dehydrogenase (NADP(+)) (EC 1.1.1.25). Genes: aroE (E2F46_17245, A0A4R5TI16)
  shikimate + NADP(+) = 3-dehydroshikimate + NADPH + H(+) [RHEA:17737]
Step 5 of 7: shikimate kinase (EC 2.7.1.71). Genes: aroK (E2F46_04125, A0A4V3AML9)
  shikimate + ATP = 3-phosphoshikimate + ADP + H(+) [RHEA:13121]
Step 6 of 7: 3-phosphoshikimate 1-carboxyvinyltransferase (EC 2.5.1.19). Genes: aroA (E2F46_00030, A0A4R5U3P9)
  3-phosphoshikimate + phosphoenolpyruvate = 5-O-(1-carboxyvinyl)-3-phosphoshikimate + phosphate [RHEA:21256]
Step 7 of 7: chorismate synthase (EC 4.2.3.5). Genes: aroC (E2F46_00750, A0A4R5U493)
  5-O-(1-carboxyvinyl)-3-phosphoshikimate = chorismate + phosphate [RHEA:21020]
